Organism: Sphingomonas naasensis. Proteins placed by automatic annotation (unreviewed entries).

Member: 4-hydroxybenzoate polyprenyltransferase (EC 2.5.1.39). Genes: ubiA (E5A74_16225, A0A4V3QVW1)
  all-trans-octaprenyl diphosphate + 4-hydroxybenzoate = 4-hydroxy-3-(all-trans-octaprenyl)benzoate + diphosphate [RHEA:27782]
Member: 2-methoxy-6-polyprenyl-1,4-benzoquinol methylase (EC 2.1.1.201); demethylmenaquinone methyltransferase (EC 2.1.1.163). Genes: ubiE (E5A74_04700, A0A4S1WSQ8)
  a 2-methoxy-6-(all-trans-polyprenyl)benzene-1,4-diol + S-adenosyl-L-methionine = a 5-methoxy-2-methyl-3-(all-trans-polyprenyl)benzene-1,4-diol + S-adenosyl-L-homocysteine + H(+) [RHEA:28286]
  a 2-demethylmenaquinol + S-adenosyl-L-methionine = a menaquinol + S-adenosyl-L-homocysteine + H(+) [RHEA:42640]
Member: 3-demethylubiquinol 3-O-methyltransferase (EC 2.1.1.64); 2-polyprenyl-6-hydroxyphenol methylase (EC 2.1.1.222). Genes: ubiG (E5A74_12010, A0A4S1WI59)
  a 3-demethylubiquinol + S-adenosyl-L-methionine = a ubiquinol + S-adenosyl-L-homocysteine + H(+) [RHEA:44380]
  a 3-(all-trans-polyprenyl)benzene-1,2-diol + S-adenosyl-L-methionine = a 2-methoxy-6-(all-trans-polyprenyl)phenol + S-adenosyl-L-homocysteine + H(+) [RHEA:31411]
Member: 3-demethoxyubiquinol 3-hydroxylase (EC 1.14.99.60). Genes: coq7 (E5A74_12130, A0A4S1WEE9)
  a 5-methoxy-2-methyl-3-(all-trans-polyprenyl)benzene-1,4-diol + AH2 + O2 = a 3-demethylubiquinol + A + H2O [RHEA:50908]
Other members. Genes: E5A74_18120 (A0A4S1W7T6), ubiB (E5A74_04705, A0A4S1WW04)

Pathway: ubiquinone biosynthesis (cofactor biosynthesis) in Sphingomonas naasensis.
